L-alanine degradation via transaminase pathway in Exophiala dermatitidis NIH/UT8656

Class: Amino-acid degradation. Proteins placed by automatic annotation (unreviewed entries).

Other members. Genes: HMPREF1120_03561 (H6BTJ7)
